Tetrahydrofolate biosynthesis in Natronomonas moolapensis 8.8.11

Class: Cofactor biosynthesis. Proteins placed by automatic annotation (unreviewed entries).

Sub-pathway: 2-amino-4-hydroxy-6-hydroxymethyl-7,8-dihydropteridine diphosphate from 7,8-dihydroneopterin triphosphate
Step 3 of 4: dihydroneopterin aldolase (EC 4.1.2.25). Genes: mptD (Nmlp_3766, M1XTR2)
  7,8-dihydroneopterin = 6-hydroxymethyl-7,8-dihydropterin + glycolaldehyde [RHEA:10540]
Step 4 of 4: 2-amino-4-hydroxy-6-hydroxymethyldihydropteridine diphosphokinase (EC 2.7.6.3). Genes: mptE (Nmlp_2219, M1XQI3)
  6-hydroxymethyl-7,8-dihydropterin + ATP = (7,8-dihydropterin-6-yl)methyl diphosphate + AMP + H(+) [RHEA:11412]
